Cysteine biosynthesis in Candidatus Nealsonbacteria bacterium DGGOD1a

Genome GCA_022530585.1 (Other_Bacteria); 2 of 8 orthologous groups present.

- CysE, Serine acetyltransferase (COG1045; EC 2.3.1.30): L7H18_04420 (UMX47657.1, 132 aa)
- CysK, Cysteine synthase (COG0031; EC 2.5.1.47): L7H18_02795 (UMX48441.1, 301 aa), L7H18_02800 (UMX48442.1, 304 aa)
Not found in this genome: CysN (COG2895), MET3 (COG2046), CysC (COG0529), CysH (COG0175), CysJ (COG0369), CysI (COG0155)
